EMBL GEMs Mycobacterium gilvum Spyr1: Arginine and proline metabolism
Organism: Mycobacterium gilvum Spyr1
25 reactions and 30 genes.
The model file names no subsystems; reactions are grouped by the subsystem or pathway that their identifiers have in BiGG, VMH, KEGG or MetaCyc, so a group may be only a fragment of its pathway.

1. Acetylornithine deacetylase (ACODA), EC 3.5.1.16
   N2-Acetyl-L-ornithine + H2O → Acetate + Ornithine  (cytosol)
   Genes: WP_013471482.1

2. Ornithine carbamoyltransferase (OCBT), EC 2.1.3.3
   Carbamoyl phosphate + Ornithine ⇌ L-Citrulline + H+ + Phosphate  (cytosol)
   Genes: WP_011894384.1

3. Argininosuccinate synthase (ARGSS), EC 6.3.4.5
   L-Aspartate + ATP + L-Citrulline → AMP + N(omega)-(L-Arginino)succinate + H+ + Diphosphate  (cytosol)
   Genes: WP_011894382.1

4. Argininosuccinate lyase (ARGSL), EC 4.3.2.1
   N(omega)-(L-Arginino)succinate ⇌ L-Arginine + Fumarate  (cytosol)
   Genes: WP_011894381.1

5. Ornithine transaminase (ORNTA), EC 2.6.1.13
   2-Oxoglutarate + Ornithine → L-Glutamate + L-Glutamate 5-semialdehyde  (cytosol)
   Genes: WP_013473007.1 or WP_049794310.1

6. L-glutamate 5-semialdehyde dehydratase (spontaneous) (G5SADs)
   L-Glutamate 5-semialdehyde → 1-Pyrroline-5-carboxylate + H+ + H2O  (cytosol)
   Genes: none (spontaneous)

7. 1-pyrroline-5-carboxylate dehydrogenase (P5CD), EC 1.5.1.12
   1-Pyrroline-5-carboxylate + 2 H2O + NAD+ → L-Glutamate + H+ + NADH  (cytosol)
   Genes: WP_013471110.1

8. N-acetylglutamate synthase (ACGS), EC 2.3.1.1
   Acetyl-CoA + L-Glutamate → N-Acetyl-L-glutamate + CoA + H+  (cytosol)
   Genes: WP_013471752.1 or WP_085978056.1

9. Acetylglutamate kinase (ACGK), EC 2.7.2.8
   N-Acetyl-L-glutamate + ATP → N-Acetyl-L-glutamyl 5-phosphate + ADP  (cytosol)
   Genes: WP_013471751.1

10. N-acetyl-g-glutamyl-phosphate reductase (AGPR), EC 1.2.1.38
   N-Acetyl-L-glutamate 5-semialdehyde + NADP+ + Phosphate ⇌ N-Acetyl-L-glutamyl 5-phosphate + H+ + NADPH  (cytosol)
   Genes: WP_013471753.1

11. Acetylornithine transaminase (ACOTA), EC 2.6.1.11
   N2-Acetyl-L-ornithine + 2-Oxoglutarate ⇌ N-Acetyl-L-glutamate 5-semialdehyde + L-Glutamate  (cytosol)
   Genes: WP_013471750.1 or WP_013473133.1

12. N-acetylornithine deacetylase (NACODA)
   N-Acetyl-L-glutamate 5-semialdehyde + H2O → Acetate + L-Glutamate 5-semialdehyde  (cytosol)
   Genes: WP_013471482.1

13. Glutamate 5-kinase (GLU5K), EC 2.7.2.11
   ATP + L-Glutamate → ADP + L-Glutamate 5-phosphate  (cytosol)
   Genes: WP_011893518.1

14. Glutamate-5-semialdehyde dehydrogenase (G5SD), EC 1.2.1.41
   L-Glutamate 5-phosphate + H+ + NADPH → L-Glutamate 5-semialdehyde + NADP+ + Phosphate  (cytosol)
   Genes: WP_013471352.1

15. Glutamate 5 semialdehyde dehydrogenase (G5SD2), EC 1.2.1.41
   L-Glutamate 5-phosphate + H+ + NADH → L-Glutamate 5-semialdehyde + NAD+ + Phosphate  (cytosol)
   Genes: WP_013471352.1

16. Pyrroline-5-carboxylate reductase (P5CR), EC 1.5.1.2
   1-Pyrroline-5-carboxylate + 2 H+ + NADPH → NADP+ + L-Proline  (cytosol)
   Genes: WP_085978001.1

17. Proline dehydrogenase (PROD2), EC 1.5.99.8
   FAD + L-Proline → 1-Pyrroline-5-carboxylate + FADH2 + H+  (cytosol)
   Genes: WP_013471110.1

18. Pyrroline-5-carboxylate reductase(nadh) (P5CRx), EC 1.5.99.8
   1-Pyrroline-5-carboxylate + 2 H+ + NADH → NAD+ + L-Proline  (cytosol)
   Genes: WP_085978001.1

19. Agmatinase (AGMT), EC 3.5.3.11
   Agmatine + H2O → Putrescine + Urea  (cytosol)
   Genes: WP_011891097.1 or WP_011894164.1 or WP_013470288.1

20. Putrescine Transaminase (PTRCTA), EC 2.6.1.82
   2-Oxoglutarate + Putrescine → 4-Aminobutanal + L-Glutamate  (cytosol)
   Genes: WP_013473007.1

21. Aminobutyraldehyde dehydrogenase (ABUTD), EC 1.2.1.3
   4-Aminobutanal + H2O + NAD+ → 4-Aminobutanoate + 2 H+ + NADH  (cytosol)
   Genes: WP_013470424.1 or WP_013471909.1

22. 4-aminobutyrate transaminase (ABTA), EC 2.6.1.19
   4-Aminobutanoate + 2-Oxoglutarate → L-Glutamate + Succinic semialdehyde  (cytosol)
   Genes: WP_011894670.1 or WP_013470457.1 or WP_041788106.1

23. Succinate-semialdehyde dehydrogenase (NAD) (SSALx), EC 1.2.1.24
   H2O + NAD+ + Succinic semialdehyde → 2 H+ + NADH + Succinate  (cytosol)
   Genes: WP_011767828.1 or WP_011892749.1 or WP_013471256.1

24. Succinate-semialdehyde dehydrogenase (NADP) (SSALy), EC 1.2.1.79
   H2O + NADP+ + Succinic semialdehyde → 2 H+ + NADPH + Succinate  (cytosol)
   Genes: WP_011767828.1 or WP_011892688.1 or WP_011892749.1 or WP_013470585.1

25. Carbamoyl-phosphate synthase (glutamine-hydrolysing) (CBPS), EC 6.3.5.5
   2 ATP + L-Glutamine + H2O + Bicarbonate → 2 ADP + Carbamoyl phosphate + L-Glutamate + 2 H+ + Phosphate  (cytosol)
   Genes: WP_013471864.1

Genes: WP_011894670.1, WP_013470457.1, WP_041788106.1, WP_013470424.1, WP_013471909.1, WP_013471751.1, WP_013471752.1, WP_085978056.1, WP_013471482.1, WP_013471750.1, WP_013473133.1, WP_011891097.1, WP_011894164.1, WP_013470288.1, WP_013471753.1, WP_011894381.1, WP_011894382.1, WP_013471864.1, WP_013471352.1, WP_011893518.1, WP_011894384.1, WP_013473007.1, WP_049794310.1, WP_013471110.1, WP_085978001.1, WP_011767828.1, WP_011892749.1, WP_013471256.1, WP_011892688.1, WP_013470585.1